Glutathione biosynthesis in Anopheles stephensi

Class: Sulfur metabolism. Proteins placed by automatic annotation (unreviewed entries).

Sub-pathway: glutathione from L-cysteine and L-glutamate
Step 1 of 2: glutamate--cysteine ligase (EC 6.3.2.2). Genes: ASTEI05470 (A0A182YAI4)
  L-cysteine + L-glutamate + ATP = gamma-L-glutamyl-L-cysteine + ADP + phosphate + H(+) [RHEA:13285]
Step 2 of 2: glutathione synthase (EC 6.3.2.3). Genes: ASTEI10577 (A0A182YQ41)
  gamma-L-glutamyl-L-cysteine + glycine + ATP = glutathione + ADP + phosphate + H(+) [RHEA:13557]

Not placed at a step:
Other members. Genes: ASTEI06126 (A0A182YCE0)
